Protein pupylation in Corynebacterium crudilactis

Class: Protein modification. Proteins placed by automatic annotation (unreviewed entries).

Other members. Genes: pafA (ccrud_07250, A0A172QTK2)
